Organism: Sorghum bicolor
Source: MapMan bin assignment (PLAZA 5.0)

Genes assigned to this bin (3):
- LOC8057616 (1-aminocyclopropane-1-carboxylate synthase)
- LOC8060541 (1-aminocyclopropane-1-carboxylate synthase 1)
- LOC8084354 (1-aminocyclopropane-1-carboxylate synthase 7)

MapMan bin: Phytohormone action > ethylene > biosynthesis > 1-aminocyclopropane-1-carboxylate (ACC) synthase
Identifier: 11.5.1.1
Parent bin: Phytohormone action > ethylene > biosynthesis
